2-ketoglutarate dehydrogenase complex

Organism: Zea mays
Source: MaizeCyc Gramene table (computationally predicted pathway/genome database)

Identifier: PWY-5084
Synonyms: 2-oxoglutarate dehydrogenase complex; 2-ketoglutarate dehydrogenase complex; 2-oxoglutarate dehydrogenase system; 2-ketoglutarate dehydrogenase system; α-ketoglutarate dehydrogenase system
Pathway class: Respiration
Evidence in the reference record: experimental

Summary (from the reference record of this pathway):
General Information: 2-oxo acid dehydrogenase complexes convert 2-oxo acids to the corresponding acyl-CoA derivatives and produce NADH and CO2 in an irreversible reaction. Five members of this family are known at present, including the pyruvate decarboxylase complex (PDHC, see pyruvate decarboxylation to acetyl CoA), the α-ketoglutarate dehydrogenase complex (OGDHC; this pathway) and the glycine decarboxylase complex (GDHC; see photorespiration). They all function at strategic points in (usually aerobic) catabolic pathways and are subject to stringent control [PMID 9655933]. With the exception of GDHC, the 2-oxo acid dehydrogenase complexes share a common structure. They consist of three main components, namely a 2-oxo acid dehydrogenase (E1), a dihydrolipoamide acyltransferase (E2), and dihydrolipoamide dehydrogenase (E3). In mitochondria, the E1 component is a heterodimer composed of two subunits. E1, which contains a thiamin diphosphate cofactor, catalyzes the binding of the 2-oxo acid to the lipoyl group of E2, which then transfers an acyl group (the nature of the acyl group depends on the particular enzyme) to coenzyme A, forming an acyl-CoA, while reducing the lipoyl group to dihydrolipoyl. E3 then transfers the protons to NAD+, forming NADH and restoring the dihydrolipoyllysine group back to lipoyllysine. The pathway illustrated here presents the reactions catalyzed by the α-ketoglutarate dehydrogenase complex, a key enzyme of the TCA cycle II (plants and fungi). These reactions are summarized by the general reaction 2-oxoglutarate + coenzyme A + NAD+ → succinyl-CoA + CO2 + NADH.

Reactions in order:
1. 2-oxoglutarate + a [2-oxoglutarate dehydrogenase E2 protein] N6-lipoyl-L-lysine + H+ => a [2-oxoglutarate dehydrogenase E2 protein] N6-S-succinyldihydrolipoyl-L-lysine + CO2 (EC 1.2.4.2; 2OXOGLUTDECARB-RXN)
   enzyme: Oxoglutarate dehydrogenase (succinyl-transferring), encoded by GBWI-49908, GBWI-60262, GBWI-61898, GBWI-79068
   follows step 3
2. coenzyme A + a [2-oxoglutarate dehydrogenase E2 protein] N6-S-succinyldihydrolipoyl-L-lysine => succinyl-CoA + a [2-oxoglutarate dehydrogenase E2 protein] N6-dihydrolipoyl-L-lysine (EC 2.3.1.61; RXN0-1147)
   enzyme: Dihydrolipoyllysine-residue succinyltransferase, encoded by GBWI-49919, GBWI-79047
3. a [2-oxoglutarate dehydrogenase E2 protein] N6-dihydrolipoyl-L-lysine + NAD+ => a [2-oxoglutarate dehydrogenase E2 protein] N6-lipoyl-L-lysine + NADH + H+ (EC 1.8.1.4; RXN-7716)
   enzyme: Flavin-containing monooxygenase, encoded by GBWI-55391, GBWI-57800, GBWI-57799, GBWI-57798, GBWI-55389, GBWI-54978, GBWI-57797
   enzyme: Dihydrolipoyl dehydrogenase, encoded by GBWI-54945, GBWI-72842, GBWI-71993, GBWI-62867, GBWI-49443, GBWI-57433, GBWI-51266
   enzyme: Monodehydroascorbate reductase (NADH), encoded by GBWI-68088, GBWI-69908, GBWI-80086
   enzyme: Glutathione-disulfide reductase, encoded by GBWI-68673
   enzyme: dihydrolipoyl dehydrogenase, encoded by GBWI-74245
   enzyme: Thioredoxin-disulfide reductase, encoded by GBWI-60674

Genes (26): GBWI-49908, GBWI-60262, GBWI-61898, GBWI-79068, GBWI-49919, GBWI-79047, GBWI-55391, GBWI-54945, GBWI-72842, GBWI-68088, GBWI-57800, GBWI-68673, GBWI-57799, GBWI-71993, GBWI-69908, GBWI-80086, GBWI-62867, GBWI-49443, GBWI-57433, GBWI-74245, GBWI-57798, GBWI-51266, GBWI-55389, GBWI-54978, GBWI-57797, GBWI-60674
